Quorum sensing - Halomonas alkalicola
KEGG pathway halw02024
Organism: Halomonas alkalicola (Prokaryotes > Bacteria > other Gammaproteobacteria > Halomonas)
The steps and any description are KEGG's general ones. This genome's genes are matched to them by orthology.
Only part of this genome's gene assignments is listed here.
Class: Cellular Processes > Cellular community - prokaryotes

## Interactions and regulation (reference wiring, genes placed by orthology)
  luxS is linked to R-THMF (relation type not given).

## Genes
  ribA (B6N23_09580): GTP cyclohydrolase II [K01497; EC 3.5.4.25]
  trpE (B6N23_15110): anthranilate synthase component I [K01657; EC 4.1.3.27]
  B6N23_15115: aminodeoxychorismate/anthranilate synthase component II [K01658; EC 4.1.3.27]
  secA (B6N23_04295): preprotein translocase subunit SecA [K03070; EC 7.4.2.8]
  secB (B6N23_09685): preprotein translocase subunit SecB [K03071]
  secE (B6N23_11500): preprotein translocase subunit SecE [K03073]
  secG (B6N23_09150): preprotein translocase subunit SecG [K03075]
  secY (B6N23_11665): preprotein translocase subunit SecY [K03076]
  ffh (B6N23_07945): signal recognition particle subunit SRP54 [K03106; EC 3.6.5.4]
  ftsY (B6N23_12055): fused signal recognition particle receptor [K03110]
  yajC (B6N23_07250): preprotein translocase subunit YajC [K03210]
  yidC (B6N23_09860): YidC/Oxa1 family membrane protein insertase [K03217]
  hfq (B6N23_14785): host factor-I protein [K03666]
  luxS (B6N23_02450): S-ribosylhomocysteine lyase [K07173; EC 4.4.1.21]
  B6N23_14210: response regulator transcription factor [K07666]
  glrR (B6N23_12700): two-component system, NtrC family, response regulator GlrR [K07715]
  B6N23_00720: transcriptional repressor [K09823]
  ribD (B6N23_14250): diaminohydroxyphosphoribosylaminopyrimidine deaminase / 5-amino-6-(5-phosphoribosylamino)uracil reductase [K11752; EC 3.5.4.26, 1.1.1.193]
